# Cyanoamino acid metabolism - Solicola gregarius
KEGG pathway sgrg00460
Organism: Solicola gregarius (Prokaryotes > Bacteria > Actinomycetota > Solicola)
Derived from the reference map by orthology, which does not show that the pathway is active here.
Class: Metabolism > Metabolism of other amino acids

## Reactions
  3-Cyano-L-alanine => gamma-Glutamyl-beta-cyanoalanine. 3-Cyano-L-alanine + L-Glutamate <=> gamma-Glutamyl-beta-cyanoalanine + H2O (R03970, EC 2.3.2.2). Catalysed by gamma-glutamyltranspeptidase / glutathione hydrolase: L0C25_03820, ggt (L0C25_18890).
  3-Aminopropiononitrile => gamma-Glutamyl-beta-aminopropiononitrile. 3-Aminopropiononitrile + L-Glutamate <=> gamma-Glutamyl-beta-aminopropiononitrile + H2O (R03971, EC 2.3.2.2). Catalysed by gamma-glutamyltranspeptidase / glutathione hydrolase: L0C25_03820, ggt.
  Dhurrin => (S)-4-Hydroxymandelonitrile. Dhurrin + H2O <=> (S)-4-Hydroxymandelonitrile + beta-D-Glucose (R10035, EC 3.2.1.21). Catalysed by beta-glucosidase: L0C25_01570, L0C25_12730.
  Glycine <=> L-Serine. 5,10-Methylenetetrahydrofolate + Glycine + H2O <=> Tetrahydrofolate + L-Serine (R00945, EC 2.1.2.1). Catalysed by glycine hydroxymethyltransferase: L0C25_10135.
  Prunasin => Mandelonitrile. Prunasin + H2O <=> Mandelonitrile + D-Glucose (R02558, EC 3.2.1.21). Catalysed by beta-glucosidase: L0C25_01570, L0C25_12730.
  Amygdalin => Prunasin. Prunasin + D-Glucose <=> Amygdalin + H2O (R02985, EC 3.2.1.21). Catalysed by beta-glucosidase: L0C25_01570, L0C25_12730.
  Lotaustralin => (2R)-2-Hydroxy-2-methylbutanenitrile. Lotaustralin + H2O <=> (2R)-2-Hydroxy-2-methylbutanenitrile + beta-D-Glucose (R10039, EC 3.2.1.21). Catalysed by beta-glucosidase: L0C25_01570, L0C25_12730.
  Linamarin => Acetone cyanohydrin. Linamarin + H2O <=> Acetone cyanohydrin + beta-D-Glucose (R10040, EC 3.2.1.21). Catalysed by beta-glucosidase: L0C25_01570, L0C25_12730.
